# RNA processing > mRNA silencing > miRNA pathway > DCL1-HYL1 miRNA biogenesis complex

Organism: Oryza sativa Kitaake
Source: MapMan bin assignment (PLAZA 5.0)

RNA processing > mRNA silencing > miRNA pathway > DCL1-HYL1 miRNA biogenesis complex > endoribonuclease component DCL1 (1):
- OsKitaake03g019000

RNA processing > mRNA silencing > miRNA pathway > DCL1-HYL1 miRNA biogenesis complex > component HYL1 (3):
- OsKitaake05g108200
- OsKitaake12g007600
- OsKitaake11g003700

RNA processing > mRNA silencing > miRNA pathway > DCL1-HYL1 miRNA biogenesis complex > component SERRATE (3):
OsKitaake02g039800, OsKitaake06g268500, OsKitaake08g213100

RNA processing > mRNA silencing > miRNA pathway > DCL1-HYL1 miRNA biogenesis complex > component TOUGH (1):
- OsKitaake06g160700

Identifier: 16.9.2.1
Parent bin: RNA processing > mRNA silencing > miRNA pathway
Child terms with annotated genes: RNA processing > mRNA silencing > miRNA pathway > DCL1-HYL1 miRNA biogenesis complex > endoribonuclease component DCL1 (1); RNA processing > mRNA silencing > miRNA pathway > DCL1-HYL1 miRNA biogenesis complex > component HYL1 (3); RNA processing > mRNA silencing > miRNA pathway > DCL1-HYL1 miRNA biogenesis complex > component SERRATE (3); RNA processing > mRNA silencing > miRNA pathway > DCL1-HYL1 miRNA biogenesis complex > component TOUGH (1)
